16S rRNA modification in Fretibacterium fastidiosum SGP1

Genome GCF_000210715.1 (Synergistota); 7 of 16 orthologous groups present.

- RsmA, 16S rRNA A1518 and A1519 N6-dimethyltransferase RsmA/KsgA/DIM1 (COG0030; EC 2.1.1.182): SY1_RS07065 (WP_279369727.1, 160 aa)
  adenosine(1518)/adenosine(1519) in 16S rRNA + 4 S-adenosyl-L-methionine = N(6)-dimethyladenosine(1518)/N(6)-dimethyladenosine(1519) in 16S rRNA + 4 S-adenosyl-L-homocysteine + 4 H(+)
- RsmD, 16S rRNA G966 N2-methylase RsmD (COG0742; EC 2.1.1.171): SY1_RS11605 (WP_208873859.1, 119 aa)
  guanosine(966) in 16S rRNA + S-adenosyl-L-methionine = N(2)-methylguanosine(966) in 16S rRNA + S-adenosyl-L-homocysteine + H(+)
- RsmG, 16S rRNA G527 N7-methylase RsmG (COG0357; EC 2.1.1.170): SY1_RS04620 (WP_208872854.1, 256 aa)
  guanosine(527) in 16S rRNA + S-adenosyl-L-methionine = N(7)-methylguanosine(527) in 16S rRNA + S-adenosyl-L-homocysteine
- RmsH, 16S rRNA C1402 N4-methylase RsmH (COG0275; EC 2.1.1.199): SY1_RS07300 (WP_015556635.1, 303 aa)
  cytidine(1402) in 16S rRNA + S-adenosyl-L-methionine = N(4)-methylcytidine(1402) in 16S rRNA + S-adenosyl-L-homocysteine + H(+)
- RsmI, 16S rRNA C1402 (ribose-2'-O) methylase RsmI (COG0313; EC 2.1.1.198): SY1_RS07200 (WP_208873249.1, 172 aa)
  cytidine(1402) in 16S rRNA + S-adenosyl-L-methionine = 2'-O-methylcytidine(1402) in 16S rRNA + S-adenosyl-L-homocysteine + H(+)
- RimM, 16S rRNA maturation factor RimM (COG0806): SY1_RS06490 (WP_279369749.1, 164 aa)
- RsuA, 16S rRNA U516 or 23S rRNA U2605 pseudouridylate synthase RsuA (COG1187; EC 5.4.99.19): SY1_RS06585 (WP_015556563.1, 244 aa)
  uridine(516) in 16S rRNA = pseudouridine(516) in 16S rRNA
Not found in this genome: RsmB (COG0144), RsmC (COG2813), RsmE (COG1385), IMP4 (COG2136), Nop10 (COG2260), YbeY (COG0319), Tsr3 (COG2042), GAR1 (COG3277), RlmE (COG0293)
